Organism: Escherichia coli S88. Proteins placed by automatic annotation (unreviewed entries).

Sub-pathway: (4-hydroxyphenyl)pyruvate from prephenate (NAD(+) route)
Step 1 of 1: prephenate dehydrogenase (EC 1.3.1.12); chorismate mutase (EC 5.4.99.5). Genes: tyrA (ECS88_2786, B7MIT8)
  prephenate + NAD(+) = 3-(4-hydroxyphenyl)pyruvate + CO2 + NADH [RHEA:13869]
  chorismate = prephenate [RHEA:13897]

Pathway: L-tyrosine biosynthesis (amino-acid biosynthesis) in Escherichia coli S88.
